Nucleotide metabolism > purines > extracellular ATP
Schrenkiella parvula, MapMan bin assignment (PLAZA 5.0)

Identifier: 6.1.6
Parent bin: Nucleotide metabolism > purines
Child terms with annotated genes: Nucleotide metabolism > purines > extracellular ATP > ATP exporter (ANT1) (1); Nucleotide metabolism > purines > extracellular ATP > apyrase (APY) (4); Nucleotide metabolism > purines > extracellular ATP > adenosine proton symporter (ENT3) (5); Nucleotide metabolism > purines > extracellular ATP > nucleoside hydrolase (NSH3) (2); Nucleotide metabolism > purines > extracellular ATP > adenine uptake transporter (AZG) (2)

Nucleotide metabolism > purines > extracellular ATP > ATP exporter (ANT1) (1):
- Sp6g18260

Nucleotide metabolism > purines > extracellular ATP > apyrase (APY) (4):
- Sp2g14010
- Sp1g12580
- Sp1g12590
- Sp1g12600

Nucleotide metabolism > purines > extracellular ATP > adenosine proton symporter (ENT3) (5):
Sp2g02930, Sp6g03860, Sp6g03870, Sp6g03880, SpUn0989_0010

Nucleotide metabolism > purines > extracellular ATP > nucleoside hydrolase (NSH3) (2):
- Sp6g25500
- Sp6g25510

Nucleotide metabolism > purines > extracellular ATP > adenine uptake transporter (AZG) (2):
- Sp6g12380
- Sp3g09290
